Organism: Limihaloglobus sulfuriphilus SM-Chi-D1, genome GCF_001999965.1 (Planctomycetota); 1 of 4 orthologous groups of one pathway present.

- TamB, Autotransporter translocation and assembly protein TamB (COG2911): SMSP2_RS04560 (WP_146682827.1, 1096 aa)
Not found in this genome: FhaC (COG2831), Hia (COG5295), EstA (COG5571)

Pathway or system: Type V secretion system.
